Gut microbiome atlas model msp_1824: Lipoic acid metabolism
Organism: unclassified Prevotella (metagenomic species pangenome msp_1824)
3 reactions.
The model file names no subsystems; reactions are grouped by the subsystem or pathway that their identifiers have in BiGG, VMH, KEGG or MetaCyc, so a group may be only a fragment of its pathway.

1. ATP:lipoate adenylyltransferase, EC 2.7.7.63
   ATP + H+ + Lipoate ⇌ PPi + Lipoyl-AMP  (cytosol)

2. rxn07585, EC 2.7.7.63
   Lipoyl-AMP + Apoprotein → AMP + H+ + Protein N6-(lipoyl)lysine  (cytosol)

3. protein N6-(octanoyl)lysine:sulfur sulfurtransferase, EC 2.8.1.8
   2 S-Adenosyl-L-methionine + 2 S + Protein N6-(octanoyl)lysine → 2 L-Methionine + 2 5'-Deoxyadenosine + Protein N6-(lipoyl)lysine  (cytosol)